L-cysteine biosynthesis in Yersinia ruckeri

Class: Amino-acid biosynthesis. Proteins placed by automatic annotation (unreviewed entries).

Sub-pathway: L-cysteine from L-serine
Step 1 of 2: serine O-acetyltransferase (EC 2.3.1.30). Genes: cysE (NCTC10476_02177, A0A085U3P1)
  L-serine + acetyl-CoA = O-acetyl-L-serine + CoA [RHEA:24560]
Step 2 of 2: cysteine synthase (EC 2.5.1.47). Genes: cysK_2 (NCTC10476_03138, A0A085U2U1), cysM (NCTC10476_03134, A0A085U2U5)
  O-acetyl-L-serine + hydrogen sulfide = L-cysteine + acetate [RHEA:14829]
